Organism: Beta vulgaris
Source: MapMan bin assignment (PLAZA 5.0)

Genes assigned to this bin (2):
- EL10Ac3g05864
- EL10Ac8g19108

MapMan bin: RNA biosynthesis > RNA polymerase III-dependent transcription > TFIIIf transcription factor heterodimer > large subunit
Identifier: 15.4.6.2
Parent bin: RNA biosynthesis > RNA polymerase III-dependent transcription > TFIIIf transcription factor heterodimer
